Lipopolysaccharide biosynthesis in Klebsiella pneumoniae subsp. pneumoniae HS11286

Class: Bacterial outer membrane biogenesis. Proteins placed by automatic annotation (unreviewed entries).

Member: 3-deoxy-manno-octulosonate-8-phosphatase (EC 3.1.3.45). Genes: KPHS_47470 (A0A0H3GTS8)
  3-deoxy-alpha-D-manno-2-octulosonate-8-phosphate + H2O = 3-deoxy-alpha-D-manno-oct-2-ulosonate + phosphate [RHEA:11500]
Member: 3-deoxy-8-phosphooctulonate synthase (EC 2.5.1.55). Genes: kdsA (KPHS_32290, A0A0H3GUB6)
  D-arabinose 5-phosphate + phosphoenolpyruvate + H2O = 3-deoxy-alpha-D-manno-2-octulosonate-8-phosphate + phosphate [RHEA:14053]
Member: 3-deoxy-manno-octulosonate cytidylyltransferase (EC 2.7.7.38). Genes: kdsB (KPHS_18250, A0A0H3GMB7)
  3-deoxy-alpha-D-manno-oct-2-ulosonate + CTP = CMP-3-deoxy-beta-D-manno-octulosonate + diphosphate [RHEA:23448]
Member: UDP-glucuronic acid oxidase (UDP-4-keto-hexauronic acid decarboxylating) (EC 1.1.1.305); UDP-4-amino-4-deoxy-L-arabinose formyltransferase (EC 2.1.2.13). Genes: arnA (KPHS_50000, A0A0H3GX03)
  UDP-alpha-D-glucuronate + NAD(+) = UDP-beta-L-threo-pentopyranos-4-ulose + CO2 + NADH [RHEA:24702]
  UDP-4-amino-4-deoxy-beta-L-arabinose + (6R)-10-formyltetrahydrofolate = UDP-4-deoxy-4-formamido-beta-L-arabinose + (6S)-5,6,7,8-tetrahydrofolate + H(+) [RHEA:24706]
Member: UDP-4-amino-4-deoxy-L-arabinose aminotransferase (EC 2.6.1.87). Genes: arnB (KPHS_50020, A0A0H3GUE5)
  UDP-4-amino-4-deoxy-beta-L-arabinose + 2-oxoglutarate = UDP-beta-L-threo-pentopyranos-4-ulose + L-glutamate [RHEA:24710]
Member: undecaprenyl-phosphate 4-deoxy-4-formamido-L-arabinose transferase (EC 2.4.2.53). Genes: arnC (KPHS_50010, A0A0H3H486)
  UDP-4-deoxy-4-formamido-beta-L-arabinose + di-trans,octa-cis-undecaprenyl phosphate = 4-deoxy-4-formamido-alpha-L-arabinopyranosyl di-trans,octa-cis-undecaprenyl phosphate + UDP [RHEA:27722]
Member: 4-deoxy-4-formamido-L-arabinose-phosphoundecaprenol deformylase (EC 3.5.1.n3). Genes: arnD (KPHS_49990, A0A0H3GYK6)
  4-deoxy-4-formamido-alpha-L-arabinopyranosyl di-trans,octa-cis-undecaprenyl phosphate + H2O = 4-amino-4-deoxy-alpha-L-arabinopyranosyl di-trans,octa-cis-undecaprenyl phosphate + formate [RHEA:27734]
Member: Kdo2-lipid IVA acyltransferase (EC 2.3.1.241). Genes: lpxL (KPHS_13050, A0A0H3GKT8), lpxL (KPHS_19440, A0A0H3GR42)
  an alpha-Kdo-(2->4)-alpha-Kdo-(2->6)-lipid IVA + a fatty acyl-[ACP] = an alpha-Kdo-(2->4)-alpha-Kdo-(2->6)-(acyl)-lipid IVA + holo-[ACP] [RHEA:69396]
Member: acyl-Kdo2-lipid IVA acyltransferase (EC 2.3.1.243). Genes: lpxM (KPHS_33910, A0A0H3H045)
  an alpha-Kdo-(2->4)-alpha-Kdo-(2->6)-(acyl)-lipid IVA + a fatty acyl-[ACP] = an alpha-Kdo-(2->4)-alpha-Kdo-(2->6)-lipid A + holo-[ACP] [RHEA:69400]
Member: Kdo2-lipid IVA palmitoleoyltransferase (EC 2.3.1.242). Genes: lpxP (KPHS_20470, A0A0H3GLM3)
  an alpha-Kdo-(2->4)-alpha-Kdo-(2->6)-lipid IVA + a fatty acyl-[ACP] = an acyl-alpha-Kdo-(2->4)-alpha-Kdo-(2->6)-lipid IVA + holo-[ACP] [RHEA:74287]
Member: Kdo2-lipid A phosphotransferase (EC 2.7.4.29). Genes: lpxT (KPHS_36730, A0A0H3GW52)
  an alpha-Kdo-(2->4)-alpha-Kdo-(2->6)-lipid A + di-trans,octa-cis-undecaprenyl diphosphate = an alpha-D-Kdo-(2->4)-alpha-D-Kdo-(2->6)-lipid A 1-diphosphate + di-trans,octa-cis-undecaprenyl phosphate [RHEA:74291]
Other members. Genes: arnE (KPHS_49970, A0A0H3GUE3), arnF (KPHS_49960, A0A0H3H482)
